Organism: Carica papaya
Source: PapayaCyc enzyme list, placed on PMN pathways by enzyme name (computationally predicted pathway/genome database)

Reaction steps:
1. citrate + coenzyme A + ATP => oxaloacetate + acetyl-CoA + phosphate + ADP (EC 2.3.3.8)
   enzyme: ATP-citrate synthase, encoded by EVM.TU.SUPERCONTIG_48.211, EVM.TU.SUPERCONTIG_9.56, EVM.TU.SUPERCONTIG_69.74

Genes (3): EVM.TU.SUPERCONTIG_48.211, EVM.TU.SUPERCONTIG_9.56, EVM.TU.SUPERCONTIG_69.74

The pathway described above is: acetyl-CoA biosynthesis III (from citrate)

Identifier: PWY-5172
Pathway class: Acetyl-CoA Biosynthesis
Part of: superpathway of acetyl-CoA biosynthesis
Evidence in the reference record: computational

Summary (from the reference record of this pathway):
Acetyl-CoA is a central metabolite that plays important roles in many aspects of metabolism. In plants, like in animals, mitochondrial acetyl-CoA feeds into the TCA cycle for the generation of energy and reducing power. In the plastid, acetyl-CoA serves as a substrate for de novo fatty acid biosynthesis. In the plant cell cytosol, acetyl-CoA, its derivative malonyl-CoA to be precise, is a precursor for the synthesis of very long chain fatty acids and many secondary metabolites including flavonoids and terpenoids. The distinct pools of acetyl-CoA are generated via different biosynthetic routes in plants. The mitochondrial and plastid acetyl-CoA pools are derived from pyruvate by pyruvate dehydrogenase complex (see pathway pyruvate decarboxylation to acetyl CoA), whereas, the cytosolic pool is derived from citrate and ATP, catalyzed by ATP-citrate lyase. Besides plants, the pathway for acetyl-CoA biosynthesis from cirate, illustrated here, also occurs in vertebrates. In vertebrates, de novo fatty acid biosynthesis and cholesterol genesis are cytosolic processes. The acetyl-CoA synthesized from citrate in the cytosol feeds into these processes.
